Solute transport > carrier-mediated transport > MFS superfamily > OCT family > nicotinate transporter (NiaP)
Cucumis sativus, MapMan bin assignment (MapMan store resource 536)

Identifier: 24.2.2.3.1
Parent bin: Solute transport > carrier-mediated transport > MFS superfamily > OCT family

Genes assigned to this bin (1):
- csav3_3g018060
